Organism: Deinococcus irradiatisoli. Proteins placed by automatic annotation (unreviewed entries).

Sub-pathway: UDP-N-acetyl-alpha-D-glucosamine from N-acetyl-alpha-D-glucosamine 1-phosphate
Step 1 of 1: UDP-N-acetylglucosamine diphosphorylase (EC 2.7.7.23); glucosamine-1-phosphate N-acetyltransferase (EC 2.3.1.157). Genes: glmU (DKM44_11415, A0A2Z3JJK6)
  N-acetyl-alpha-D-glucosamine 1-phosphate + UTP + H(+) = UDP-N-acetyl-alpha-D-glucosamine + diphosphate [RHEA:13509]
  alpha-D-glucosamine 1-phosphate + acetyl-CoA = N-acetyl-alpha-D-glucosamine 1-phosphate + CoA + H(+) [RHEA:13725]

Pathway: UDP-N-acetyl-alpha-D-glucosamine biosynthesis (nucleotide-sugar biosynthesis) in Deinococcus irradiatisoli.
